Glycine biosynthesis in Candidatus Methylomirabilis limnetica

Class: Amino-acid biosynthesis. Proteins placed by automatic annotation (unreviewed entries).

Sub-pathway: glycine from L-serine
Step 1 of 1: glycine hydroxymethyltransferase (EC 2.1.2.1). Genes: glyA (CLG94_04445, A0A2T4TYW7)
  (6R)-5,10-methylene-5,6,7,8-tetrahydrofolate + glycine + H2O = (6S)-5,6,7,8-tetrahydrofolate + L-serine [RHEA:15481]
